EMBL GEMs Seinonella peptonophila DSM 44666: Lysine biosynthesis
Organism: Seinonella peptonophila DSM 44666
3 reactions and 2 genes.
The model file names no subsystems; reactions are grouped by the subsystem or pathway that their identifiers have in BiGG, VMH, KEGG or MetaCyc, so a group may be only a fragment of its pathway.

1. L-2,3,4,5-tetrahydrodipicolinate N2-acetyltransferase, EC 2.3.1.89
   Acetyl-CoA + H2O + 2,3,4,5-Tetrahydrodipicolinate -> CoA + N-Acetyl-L-2-amino-6-oxopimelate  (cytosol)
   Genes: WP_073152856.1

2. E N-acetyl-L,L-diaminopimelate aminotransferase, EC 2.6.1.-
   L-Glutamate + N-Acetyl-L-2-amino-6-oxopimelate <-> 2-Oxoglutarate + N6-Acetyl-LL-2,6-diaminoheptanedioate  (cytosol)
   Genes: WP_073155557.1

3. N-acetyl-L,L-diaminopimelate deacetylase, EC 3.5.1.47
   H2O + N6-Acetyl-LL-2,6-diaminoheptanedioate <-> LL-2,6-Diaminoheptanedioate + Acetate  (cytosol)

Genes: WP_073155557.1, WP_073152856.1